Phospholipid metabolism in Neorickettsia risticii str. Illinois

Class: Lipid metabolism. Proteins placed by automatic annotation (unreviewed entries).

Member: acyl phosphate:glycerol-3-phosphate acyltransferase (EC 2.3.1.275). Genes: plsY (NRI_0712, C6V5L9)
  an acyl phosphate + sn-glycerol 3-phosphate = a 1-acyl-sn-glycero-3-phosphate + phosphate [RHEA:34075]
Member: phosphate acyltransferase (EC 2.3.1.274). Genes: plsX (NRI_0604, C6V5B3)
  a fatty acyl-[ACP] + phosphate = an acyl phosphate + holo-[ACP] [RHEA:42292]
